Organism: Coffea arabica. Proteins placed by automatic annotation (unreviewed entries).

Sub-pathway: GMP from XMP (L-Gln route)
Step 1 of 1: GMP synthase (glutamine-hydrolyzing) (EC 6.3.5.2). Genes: LOC113704260 (A0A6P6TVV1)
  XMP + L-glutamine + ATP + H2O = GMP + L-glutamate + AMP + diphosphate + 2 H(+) [RHEA:11680]

Pathway: GMP biosynthesis (purine metabolism) in Coffea arabica.
